MapMan bin: Protein homeostasis > ubiquitin-proteasome system > ubiquitin-fold protein deconjugation > RUB deconjugation > deneddylase activities > deneddylase (DEN1)
Species: Oryza sativa ssp. japonica
Database: MapMan bin assignment (PLAZA 5.0)
Identifier: 19.2.3.3.2.3
Parent bin: Protein homeostasis > ubiquitin-proteasome system > ubiquitin-fold protein deconjugation > RUB deconjugation > deneddylase activities

Genes assigned to this bin (4):
Os12g0103580, LOC107276556, LOC4349534, Os12g0102350
